A KEGG organism pathway
Organism: Microbacterium horticulturae (Prokaryotes > Bacteria > Actinomycetota > Microbacterium)
Genes are placed on KEGG's reference pathway by orthology. The organism may not use every step.
Only part of this genome's gene assignments is listed here.

[Interactions and regulation (reference wiring, genes placed by orthology)]
  N-Acetyl-D-glucosamine is linked to nagE (relation type not given).
  nagE is linked to N-Acetyl-D-glucosamine 6-phosphate (relation type not given).
  Mannitol is linked to PU630_11900 [mtlA] (relation type not given).
  PU630_11900 [mtlA] is linked to D-Mannitol 1-phosphate (relation type not given).

[Genes]
  PU630_11900: PTS mannitol transporter subunit IICB [K02800; EC 2.7.1.197]
  nagE (PU630_13960): N-acetylglucosamine PTS system EIICBA or EIICB component [K02804; EC 2.7.1.193]
  ptsP (PU630_11895): phosphoenolpyruvate-protein phosphotransferase (PTS system enzyme I) [K08483; EC 2.7.3.9]

This pathway is Phosphotransferase system (PTS) - Microbacterium horticulturae.
KEGG pathway mhot02060
Class: Environmental Information Processing > Membrane transport
